Non-phosphorylated Entner-Doudoroff pathway in Dialister massiliensis Marseille-P5638

Genome GCF_900343095.1 (Negativicutes); 2 of 11 orthologous groups present.

- Gdh, Glucose 1-dehydrogenase (COG1063; EC 1.1.1.47): DHT67_RS08520 (WP_108850605.1, 348 aa)
- Gad, Gluconate dehydratase (COG4948; EC 4.2.1.39): DHT67_RS03690 (WP_108849967.1, 370 aa), DHT67_RS03700 (WP_108849968.1, 371 aa)
Not found in this genome: Gld (COG2303), Gnl (COG3386), GntK (COG3265), GntF (COG1070), CutA (COG1529), CutB (COG1319), CutC (COG2080), GckA (COG2379), GarK (COG1929)
